Clusters of the STRING functional association network
Organism: Mesocricetus auratus
Each line gives the genes, then the name.

Clpsl2, CUNH19orf48, Fam228a, Prame, Ggnbp1 -> Mixed, incl. Colipase-like, and Protein FAM228
Olfr1340, LOC101823617, LOC101839501, Mroh4, Btnl1 -> Mixed, incl. Ly49-like, N-terminal, and Maestro heat-like repeat-containing protein
CUNH2orf74, 4933417A18Rik, Znrd1as, Fam71e1, 4930505A04Rik, CUNH17orf98 -> Mostly uncharacterized, incl. Protein of unknown function (DUF3699)
Sectm1a, LOC101832786, Olfr354, Cd7, LOC101836701 -> Secreted and transmembrane protein 1, and piRNA binding
Tmem89, Mroh2b, Rnaset2, Msmb, Pate4, Ly6g6g, Plbd2, Ly6d, Arl6ip6, Lrrcc1, LOC101842662, 1600002K03Rik, Klk1, Tmco2, Taar4, 1700102P08Rik, CUNH5orf24, Gcsam, Tmem265, LOC101838738, Iqcf1, Pate3, 4930415O20Rik, 4930444P10Rik, Mroh7, Pate7, Plbd1, Sphkap, Mroh9, Mroh5, Celf6, I830077J02Rik, Mdfic2, Pate2, Rbis, Tgm4, Pate10, Erich4, CUNH11orf97, LOC101824225, Nrn1l, Pate13, Rftn2, CUNH16orf90, Acpp, Fam25a, Pate1, Rftn1, Doc2g, Zfp655, Fam241a, Mroh2a, Rnase13, Synpo2l, Scgb1c1, Sfta2, Akain1, Mpzl1 -> Mostly uncharacterized, incl. Maestro heat-like repeat-containing protein, and Acetylcholine receptor regulator activity
Tmem89, Rnaset2, Msmb, Pate4, Ly6g6g, Plbd2, Ly6d, Arl6ip6, Lrrcc1, LOC101842662, 1600002K03Rik, Klk1, Tmco2, 1700102P08Rik, CUNH5orf24, Gcsam, LOC101838738, Iqcf1, Pate3, 4930444P10Rik, Pate7, Plbd1, Sphkap, Celf6, I830077J02Rik, Pate2, Rbis, Tgm4, Pate10, Erich4, LOC101824225, Nrn1l, Pate13, Rftn2, CUNH16orf90, Acpp, Fam25a, Pate1, Rftn1, Zfp655, Fam241a, Rnase13, Synpo2l, Scgb1c1, Sfta2, Mpzl1 -> Mostly uncharacterized, incl. Acetylcholine receptor regulator activity, and Raftlin
Tmem89, Ly6d, Lrrcc1, 1600002K03Rik, Tmco2, 1700102P08Rik, CUNH5orf24, Gcsam, Iqcf1, 4930444P10Rik, Celf6, I830077J02Rik, Rbis, Erich4, Nrn1l, CUNH16orf90, Fam25a, Zfp655, Fam241a, Synpo2l, Scgb1c1, Sfta2, Mpzl1 -> Mostly uncharacterized, incl. Neuritin family, and Domain of unknown function (DUF4605)
Ly6d, Tmco2, 1700102P08Rik, CUNH5orf24, Gcsam, 4930444P10Rik, I830077J02Rik, Erich4, Nrn1l, CUNH16orf90, Fam25a, Zfp655, Fam241a, Synpo2l, Scgb1c1, Sfta2, Mpzl1 -> Mostly uncharacterized, incl. Neuritin family, and Domain of unknown function (DUF4605)
CUNH5orf24, I830077J02Rik, Erich4, Nrn1l, Zfp655, Fam241a -> Mixed, incl. Neuritin family, and Domain of unknown function (DUF4605)
Ly6d, Tmco2, 1700102P08Rik, CUNH16orf90, Fam25a, Synpo2l, Scgb1c1 -> Mixed, incl. Uteroglobin, and Response to stilbenoid
Tmem89, Lrrcc1, 1600002K03Rik, Iqcf1, Celf6, Rbis -> Mixed, incl. IQ domain-containing protein F, and Protein of unknown function (DUF1180)
Rnaset2, Msmb, Pate4, Ly6g6g, Plbd2, Arl6ip6, LOC101842662, Klk1, LOC101838738, Pate3, Pate7, Plbd1, Sphkap, Pate2, Tgm4, Pate10, LOC101824225, Pate13, Rftn2, Acpp, Pate1, Rftn1, Rnase13 -> Mostly uncharacterized, incl. Raftlin, and Phospholipase B
Rnaset2, Msmb, Pate4, Ly6g6g, Plbd2, LOC101842662, Klk1, Pate3, Pate7, Pate2, Tgm4, Pate10, LOC101824225, Pate13, Acpp, Pate1, Rnase13 -> Mixed, incl. Acetylcholine receptor regulator activity, and Lysosomal lumen
Ly6g6g, LOC101842662, Pate3, Pate7, Pate2, Pate10, LOC101824225, Pate13, Pate1, Rnase13 -> Mixed, incl. Pancreatic ribonuclease, and Acetylcholine receptor regulator activity
LOC101842662, Pate7, Pate10, LOC101824225, Pate13 -> Mixed, incl. Protein N-linked glycosylation
Cyfip1, Wasf1, Abi2, Nckap1, Brk1 -> Positive regulation of Arp2/3 complex-mediated actin nucleation
Rnaset2, Msmb, Plbd2, Klk1, Acpp -> Mixed, incl. Phospholipase B, and Beta-microseminoprotein
Arl6ip6, LOC101838738, Plbd1, Sphkap, Rftn2, Rftn1 -> Mixed, incl. Raftlin, and Phospholipase B
Mroh2b, Taar4, Tmem265, 4930415O20Rik, Mroh7, Mroh9, Mroh5, Mdfic2, CUNH11orf97, Doc2g, Mroh2a, Akain1 -> Mixed, incl. Maestro heat-like repeat-containing protein, and A-kinase anchor protein 7, RI-RII subunit-binding domain
Mroh2b, Taar4, Mroh7, Mroh9, Mroh5, Doc2g, Mroh2a -> Maestro heat-like repeat-containing protein, and Double C2 protein, alpha/beta/gamma
Tmem265, 4930415O20Rik, Mdfic2, CUNH11orf97, Akain1 -> Mixed, incl. A-kinase anchor protein 7, RI-RII subunit-binding domain, and MyoD family inhibitor
Dnajc28, Ylpm1, Prr30, Crlf3, Pwwp2b, Prr12, Nbeal1, Vps13d, Slc4a1ap, Theg, Tmem251, Suco, ENSMAUP00000005842, LOC101836931, Unc13d, Baiap3, Prr16, Olfr1438-ps1, Ccar2, Hyi, CUNH2orf68, Cpne1, ENSMAUP00000013860, Znf609, Fam120c, Mplkip, Ttc1, Lrba, Gm572, Dnajc8, Vezf1, Fam120a, Tapt1, ENSMAUP00000023791, Kiaa2013, Rbm12b -> Mostly uncharacterized, incl. Constitutive coactivator of PPAR-gamma, and Neurobeachin/BDCP, DUF4704
Dnajc28, Prr30, Crlf3, Nbeal1, Slc4a1ap, Theg, Suco, ENSMAUP00000005842, LOC101836931, Unc13d, Baiap3, Olfr1438-ps1, Ccar2, Hyi, ENSMAUP00000013860, Fam120c, Mplkip, Lrba, Gm572, Dnajc8, Fam120a, Tapt1, ENSMAUP00000023791 -> Mostly uncharacterized, incl. Constitutive coactivator of PPAR-gamma, and Neurobeachin/BDCP, DUF4704
Dnajc28, Slc4a1ap, Theg, Suco, Olfr1438-ps1, Ccar2, Fam120c, Mplkip, Gm572, Dnajc8, Fam120a, Tapt1, ENSMAUP00000023791 -> Mixed, incl. Constitutive coactivator of PPAR-gamma, and DBIRD complex
Dnajc28, Slc4a1ap, Theg, Ccar2, Fam120c, Mplkip, Dnajc8, ENSMAUP00000023791 -> Mixed, incl. DBIRD complex, and Repeats in THEG (testicular haploid expressed gene) and several fly proteins.
Suco, Olfr1438-ps1, Gm572, Fam120a, Tapt1 -> Mixed, incl. Growth hormone-releasing hormone receptor activity, and Constitutive coactivator of PPAR-gamma
Crlf3, Nbeal1, ENSMAUP00000005842, Unc13d, Hyi, ENSMAUP00000013860, Lrba -> Mixed, incl. Neurobeachin/BDCP, DUF4704, and Munc13 homology 1
Ylpm1, Pwwp2b, Prr12, Vps13d, Tmem251, Prr16, CUNH2orf68, Cpne1, Znf609, Ttc1, Vezf1, Kiaa2013, Rbm12b -> Mostly uncharacterized, incl. Zinc finger protein 608/609, and NuRD complex binding
Ylpm1, Cpne1, Znf609, Ttc1, Vezf1, Rbm12b -> Mixed, incl. Zinc finger protein 608/609, and Positive regulation of endothelial cell differentiation
Ttc39c, Ccdc149, Nxn, Tmem37, Tmbim7, Proser3, Stum, Cfap73, 4921504E06Rik, Ccdc92, Ttc39a, Ccdc38, Nxnl2, Ccdc42, Samd15, Ttc39d, Cfap100, Ccdc125 -> Mixed, incl. Domain of unknown function DUF4200, and Inclusion body clearance protein Iml2/Tetratricopeptide repeat protein 39
Ttc39c, Ccdc149, Nxn, Tmem37, Tmbim7, Stum, Ccdc92, Ttc39a, Nxnl2, Ttc39d, Ccdc125 -> Mixed, incl. Inclusion body clearance protein Iml2/Tetratricopeptide repeat protein 39, and Thioredoxin-like
Ccdc149, Nxn, Ccdc92, Ttc39a, Ccdc125 -> Mixed, incl. Thioredoxin-like, and CCDC92/74, N-terminal
Proser3, 4921504E06Rik, Ccdc38, Ccdc42, Cfap100 -> Domain of unknown function DUF4200
Slurp2, Gphn, Arhgef9, Lynx1, Glra1, Gabre, Chrna4, Gabrr3, Plcl1, Chrna10, Chrna7, Chrna6, Chrne, Gabra3, Gabrb3, Rapsn, Chrna2, Chrna9, Ppp1r17, Gabra2, Gabrd, Gabrq, Glra3, Chrnb4, Gabrb2, Gabrp, Clrn2, Hap1, Chrna5, Chrnb3, Ly6h, Glrb, Slurp1, Chrna1, Lypd2, Gabra1, Chrnd, Gabrb1, Gabrr1, Gabra5, Glra4, Gabrg2, Glra2, Gabra6, Chrnb1, Gabrg1, Gabrg3, Chrna3, Gabra4, Chrnb2, Chrng -> Neurotransmitter-gated ion-channel transmembrane region, and Ly-6 antigen / uPA receptor -like domain
Gphn, Arhgef9, Glra1, Gabre, Plcl1, Gabra3, Gabrb3, Gabra2, Gabrd, Gabrq, Glra3, Gabrb2, Gabrp, Hap1, Glrb, Gabra1, Gabrb1, Gabra5, Glra4, Gabrg2, Glra2, Gabra6, Gabrg1, Gabrg3, Gabra4 -> Gamma-aminobutyric acid A receptor/Glycine receptor alpha, and Glycinergic synapse
Arhgef9, Gabre, Plcl1, Gabra3, Gabrb3, Gabra2, Gabrd, Gabrq, Gabrb2, Hap1, Gabra1, Gabrb1, Gabra5, Gabrg2, Gabra6, Gabrg1, Gabrg3, Gabra4 -> GABA-A receptor activity
Fnbp1l, Myo1f, Wipf2, Wasl, Wipf1 -> Parasite infection, and Unconventional myosin-Ie/If, SH3 domain
Plcl1, Gabra3, Gabrb3, Gabrd, Gabrb2, Gabra1, Gabrb1, Gabra5, Gabrg2, Gabrg1, Gabra4 -> GABA-gated chloride ion channel activity
Gabrb3, Gabrb2, Gabra1, Gabrb1, Gabrg2, Gabrg1 -> Cellular response to histamine
Gphn, Glra1, Glra3, Glrb, Glra2 -> Extracellularly glycine-gated ion channel activity
